Organism: Arabidopsis thaliana
Source: MapMan bin assignment (Mercator4 X4, Ensembl Plants 39)

Genes assigned to this bin (1):
- SQD2 (sulfoquinovosyldiacylglycerol 2)

MapMan bin: Lipid metabolism > galactolipid and sulfolipid synthesis > UDP-sulfoquinovose:DAG sulfoquinovosyltransferase
Identifier: 5.3.6
Parent bin: Lipid metabolism > galactolipid and sulfolipid synthesis
